# Lysine biosynthesis - Prunus dulcis (almond)
KEGG pathway pdul00300
Organism: Prunus dulcis (almond) (Eukaryotes > Plants > Eudicots > Rose family)
Derived from the reference map by orthology, which does not show that the pathway is active here.
Only part of this genome's gene assignments is listed here.
Class: Metabolism > Amino acid metabolism

## Lysine biosynthesis, DAP aminotransferase pathway, aspartate => lysine (module M00527, complete in this genome)
(1) L-Aspartate => 4-Phospho-L-aspartate. ATP + L-Aspartate <=> ADP + 4-Phospho-L-aspartate (R00480, EC 2.7.2.4). Catalysed by aspartate kinase: 117616081; bifunctional aspartokinase / homoserine dehydrogenase 1: 117627645, 117637681.
(2) 4-Phospho-L-aspartate => L-Aspartate 4-semialdehyde. L-Aspartate 4-semialdehyde + Orthophosphate + NADP+ <=> 4-Phospho-L-aspartate + NADPH + H+ (R02291, EC 1.2.1.11). Catalysed by aspartate-semialdehyde dehydrogenase: 117616369.
(3) L-Aspartate 4-semialdehyde => (2S,4S)-4-Hydroxy-2,3,4,5-tetrahydrodipicolinate. L-Aspartate 4-semialdehyde + Pyruvate <=> (2S,4S)-4-Hydroxy-2,3,4,5-tetrahydrodipicolinate + H2O (R10147, EC 4.3.3.7). Catalysed by 4-hydroxy-tetrahydrodipicolinate synthase: 117619783.
(4) (2S,4S)-4-Hydroxy-2,3,4,5-tetrahydrodipicolinate => 2,3,4,5-Tetrahydrodipicolinate. 2,3,4,5-Tetrahydrodipicolinate + NAD+ + H2O <=> (2S,4S)-4-Hydroxy-2,3,4,5-tetrahydrodipicolinate + NADH + H+ (R04198, EC 1.17.1.8). Catalysed by 4-hydroxy-tetrahydrodipicolinate reductase: 117631425, 117634500. Alternatively: 2,3,4,5-Tetrahydrodipicolinate + NADP+ + H2O <=> (2S,4S)-4-Hydroxy-2,3,4,5-tetrahydrodipicolinate + NADPH + H+ (R04199, EC 1.17.1.8). Catalysed by 4-hydroxy-tetrahydrodipicolinate reductase: 117631425, 117634500.
(5) 2,3,4,5-Tetrahydrodipicolinate <=> LL-2,6-Diaminoheptanedioate. LL-2,6-Diaminoheptanedioate + 2-Oxoglutarate <=> 2,3,4,5-Tetrahydrodipicolinate + L-Glutamate + H2O (R07613, EC 2.6.1.83). Catalysed by LL-diaminopimelate aminotransferase: 117615821, 117636404, 117636405.
(6) LL-2,6-Diaminoheptanedioate <=> meso-2,6-Diaminoheptanedioate (R02735, EC 5.1.1.7). Catalysed by diaminopimelate epimerase: 117632491.
(7) meso-2,6-Diaminoheptanedioate => L-Lysine. meso-2,6-Diaminoheptanedioate <=> L-Lysine + CO2 (R00451, EC 4.1.1.20). Catalysed by diaminopimelate decarboxylase: 117637792, 117637797.

## Further reactions
  L-Homoserine <=> L-Aspartate 4-semialdehyde. L-Homoserine + NAD+ <=> L-Aspartate 4-semialdehyde + NADH + H+ (R01773, EC 1.1.1.3). Catalysed by bifunctional aspartokinase / homoserine dehydrogenase 1: 117627645, 117637681.
  L-Homoserine <=> L-Aspartate 4-semialdehyde. L-Homoserine + NADP+ <=> L-Aspartate 4-semialdehyde + NADPH + H+ (R01775, EC 1.1.1.3). Catalysed by bifunctional aspartokinase / homoserine dehydrogenase 1: 117627645, 117637681.

## Modules complete in this genome
  Lysine biosynthesis, DAP aminotransferase pathway, aspartate => lysine (M00527)
